TRNA-queuosine biosynthesis in Candidatus Methylacidithermus pantelleriae

Class: tRNA modification. Proteins placed by automatic annotation (unreviewed entries).

Member: tRNA-guanosine(34) preQ1 transglycosylase (EC 2.4.2.29). Genes: tgt (MPNT_60019, A0A8J2BLL8)
  7-aminomethyl-7-carbaguanine + guanosine(34) in tRNA = 7-aminomethyl-7-carbaguanosine(34) in tRNA + guanine [RHEA:24104]
Member: S-adenosylmethionine:tRNA ribosyltransferase-isomerase (EC 2.4.99.17). Genes: queA (MPNT_100059, A0A8J2BMW5)
  7-aminomethyl-7-carbaguanosine(34) in tRNA + S-adenosyl-L-methionine = epoxyqueuosine(34) in tRNA + adenine + L-methionine + 2 H(+) [RHEA:32155]
Member: epoxyqueuosine reductase (EC 1.17.99.6). Genes: queH (MPNT_20197, A0A8J2BMM5)
  epoxyqueuosine(34) in tRNA + AH2 = queuosine(34) in tRNA + A + H2O [RHEA:32159]
